Organism: Homo sapiens

Components:
1. SYNGR3 (Synaptogyrin-3, UniProt O43761)
2. METTL16 (RNA N(6)-adenosine-methyltransferase METTL16, UniProt Q86W50)
3. A4GALT (Lactosylceramide 4-alpha-galactosyltransferase, UniProt Q9NPC4)
4. OSTC (Oligosaccharyltransferase complex subunit OSTC, UniProt Q9NRP0)
5. SLC39A9 (Zinc transporter ZIP9, UniProt Q9NUM3)
6. MTFP1 (Mitochondrial fission process protein 1, UniProt Q9UDX5)

hu.MAP: huMAP3_06285.1
Evidence: machine learning method evidence used in automatic assertion (ECO:0008004)

Complex: Predicted complex A4GALT-METTL16-MTFP1-OSTC and others
Complex Portal accession: CPX-24564